Glycosphingolipid biosynthesis - globo and isoglobo series - Myotis davidii (David's myotis)
KEGG pathway myd00603
Organism: Myotis davidii (David's myotis) (Eukaryotes > Animals > Mammals > Chiroptera)
Projected from a reference pathway through KEGG orthologs, so not all of it need apply to this organism.
Class: Metabolism > Glycan biosynthesis and metabolism

Glycosphingolipid biosynthesis, globo-series, LacCer => Gb4Cer (module M00068, complete in this genome)
(1) Lactosylceramide => Globotriaosylceramide. UDP-D-galactose + Lactosylceramide <=> UDP + Globotriaosylceramide (R05960, EC 2.4.1.228). Catalysed by lactosylceramide 4-alpha-galactosyltransferase: A4GALT (102751675).
(2) Globotriaosylceramide => Globoside. UDP-N-acetyl-D-galactosamine + Globotriaosylceramide <=> UDP + Globoside (R05962, EC 2.4.1.79). Catalysed by galactosylgalactosylglucosylceramide beta-D-acetylgalactosaminyltransferase: B3GALNT1 (102751273).

Further reactions
  Lactosylceramide => iGb3-Cer. UDP-D-galactose + Lactosylceramide <=> UDP + iGb3-Cer (R11320, EC 2.4.1.87). Catalysed by alpha-1,3-galactosyltransferase 2: A3GALT2 (102753567).
  iGb3-Cer => iGb4-Cer. UDP-N-acetyl-D-galactosamine + iGb3-Cer <=> UDP + iGb4-Cer (R11321, EC 2.4.1.79). Catalysed by galactosylgalactosylglucosylceramide beta-D-acetylgalactosaminyltransferase: B3GALNT1.
  iGb4-Cer => (Gal)2 (GalNAc)2 (Glc)1 (Cer)1. UDP-N-acetyl-D-galactosamine + iGb4-Cer <=> UDP + G02977 (R11322, EC 2.4.1.88). Catalysed by globoside alpha-N-acetylgalactosaminyltransferase: GBGT1 (102767739).
  Globotriaosylceramide => Lactosylceramide. H2O + Globotriaosylceramide <=> D-Galactose + Lactosylceramide (R05961, EC 3.2.1.22). Catalysed by alpha-galactosidase: GLA (102757991).
  Globoside => Globotriaosylceramide. H2O + Globoside <=> N-Acetyl-D-galactosamine + Globotriaosylceramide (R05963, EC 3.2.1.52). Catalysed by hexosaminidase: HEXB (102753556), HEXA (102756156).
  Globoside => Galactosylgloboside. UDP-D-galactose + Globoside <=> UDP + Galactosylgloboside (R05964, EC 2.4.1.-). Catalysed by beta-1,3-galactosyltransferase 5: B3GALT5 (102756330).
  (Gal)4 (GalNAc)1 (Glc)1 (GlcNAc)1 (Cer)1 => (Gal)4 (GalNAc)1 (Glc)1 (GlcNAc)1 (LFuc)1 (Cer)1. GDP-L-fucose + G00103 <=> GDP + G00104 (R05904, EC 2.4.1.152). Catalysed by 4-galactosyl-N-acetylglucosaminide 3-alpha-L-fucosyltransferase: FUT9 (102761474).
  Galactosylgloboside => Monosialylgalactosylgloboside. CMP-N-acetylneuraminate + Galactosylgloboside <=> CMP + Monosialylgalactosylgloboside (R05967, EC 2.4.3.2). Catalysed by beta-galactoside alpha-2,3-sialyltransferase (sialyltransferase 4A): ST3GAL1 (102757000); beta-galactoside alpha-2,3-sialyltransferase (sialyltransferase 4B): ST3GAL2 (102756343).
  Monosialylgalactosylgloboside => V3(NeuAc)2-Gb5Cer. Monosialylgalactosylgloboside + CMP-N-acetylneuraminate <=> V3(NeuAc)2-Gb5Cer + CMP (R13175, EC 2.4.3.8). Catalysed by alpha-N-acetylneuraminate alpha-2,8-sialyltransferase (sialyltransferase 8A): 102769678.
  Galactosylgloboside => Globo-H. GDP-L-fucose + Galactosylgloboside <=> GDP + Globo-H (R05968, EC 2.4.1.69). Catalysed by galactoside 2-L-fucosyltransferase 1/2: FUT2 (102760565), 102767518, FUT1 (102768655).
  Globo-H => Globo-A. Globo-H + UDP-N-acetyl-D-galactosamine <=> Globo-A + UDP (R13171, EC 2.4.1.40). Catalysed by histo-blood group ABO system transferase: 102751691, ABO (102765942).
  Globo-H => Globo-B. Globo-H + UDP-D-galactose <=> Globo-B + UDP (R13172, EC 2.4.1.37). Catalysed by histo-blood group ABO system transferase: 102751691, ABO.
  Globoside => Forssman antigen. UDP-N-acetyl-D-galactosamine + Globoside <=> UDP + Forssman antigen (R05965, EC 2.4.1.88). Catalysed by globoside alpha-N-acetylgalactosaminyltransferase: GBGT1.
  Forssman antigen => Globoside. H2O + Forssman antigen <=> N-Acetyl-D-galactosamine + Globoside (R05966, EC 3.2.1.49). Catalysed by alpha-N-acetylgalactosaminidase: NAGA (102754122).
  Globoside => IV4-alpha-Gal-Gb4Cer. UDP-D-galactose + Globoside <=> UDP + IV4-alpha-Gal-Gb4Cer (R11376, EC 2.4.1.228). Catalysed by lactosylceramide 4-alpha-galactosyltransferase: A4GALT.
  IV4-alpha-Gal-Gb4Cer => NORint. UDP-N-acetyl-D-galactosamine + IV4-alpha-Gal-Gb4Cer <=> UDP + NORint (R11379, EC 2.4.1.79). Catalysed by galactosylgalactosylglucosylceramide beta-D-acetylgalactosaminyltransferase: B3GALNT1.
  NORint => NOR2 antigen. UDP-D-galactose + NORint <=> UDP + NOR2 antigen (R11377, EC 2.4.1.228). Catalysed by lactosylceramide 4-alpha-galactosyltransferase: A4GALT.

Modules complete in this genome
  Glycosphingolipid biosynthesis, globo-series, LacCer => Gb4Cer (M00068)
